EMBL GEMs Rhodothermus marinus DSM 4252: Threonine and Lysine Metabolism
Organism: Rhodothermus marinus DSM 4252
10 reactions and 11 genes.
The model file names no subsystems; reactions are grouped by the subsystem or pathway that their identifiers have in BiGG, VMH, KEGG or MetaCyc, so a group may be only a fragment of its pathway.

1. Aspartate kinase, EC 2.7.2.4
   L-Aspartate + ATP ⇌ 4-Phospho-L-aspartate + ADP  (cytosol)
   Genes: WP_012844153.1 or WP_012844711.1

2. L-allo-threonine dehydrogenase, EC 1.1.1.381
   L-Allo-threonine + Nicotinamide adenine dinucleotide phosphate ⇌ L-2-Amino-3-oxobutanoate + H+ + Nicotinamide adenine dinucleotide phosphate - reduced  (cytosol)
   Genes: WP_041806472.1

3. Homoserine dehydrogenase (NADPH), EC 1.1.1.3
   L-Homoserine + Nicotinamide adenine dinucleotide phosphate ⇌ L-Aspartate 4-semialdehyde + H+ + Nicotinamide adenine dinucleotide phosphate - reduced  (cytosol)
   Genes: WP_012844711.1

4. Dihydrodipicolinate synthase
   L-Aspartate 4-semialdehyde + Pyruvate → 2,3-Dihydrodipicolinate + H+ + 2 H2O  (cytosol)
   Genes: WP_012844155.1

5. Dihydrodipicolinate reductase (NADPH), EC 1.3.1.26
   2,3-Dihydrodipicolinate + H+ + Nicotinamide adenine dinucleotide phosphate - reduced → Nicotinamide adenine dinucleotide phosphate + 2,3,4,5-Tetrahydrodipicolinate  (cytosol)
   Genes: WP_012844154.1

6. Tetrahydrodipicolinate succinylase, EC 2.3.1.117
   H2O + Succinyl-CoA + 2,3,4,5-Tetrahydrodipicolinate → Coenzyme A + N-Succinyl-2-L-amino-6-oxoheptanedioate  (cytosol)
   Genes: WP_041806346.1

7. Succinyldiaminopimelate transaminase, EC 2.6.1.17
   2-Oxoglutarate + N-Succinyl-LL-2,6-diaminoheptanedioate ⇌ L-Glutamate + N-Succinyl-2-L-amino-6-oxoheptanedioate  (cytosol)

8. Succinyl-diaminopimelate desuccinylase, EC 3.5.1.18
   H2O + N-Succinyl-LL-2,6-diaminoheptanedioate → LL-2,6-Diaminoheptanedioate + Succinate  (cytosol)
   Genes: WP_012842893.1 or WP_012844119.1

9. Diaminopimelate epimerase, EC 5.1.1.7
   LL-2,6-Diaminoheptanedioate ⇌ Meso-2,6-Diaminoheptanedioate  (cytosol)
   Genes: WP_012843265.1

10. Threonine synthase, EC 4.2.3.1
   H2O + O-Phospho-L-homoserine → Phosphate + L-Threonine  (cytosol)
   Genes: WP_012842579.1 or WP_012843765.1